Photosynthesis > photophosphorylation > photosystem II > LHC-II complex > component LHCb1/2/3
Aegilops tauschii, MapMan bin assignment (PLAZA 5.0)

Identifier: 1.1.1.1.1
Parent bin: Photosynthesis > photophosphorylation > photosystem II > LHC-II complex

Genes assigned to this bin (15):
AET1Gv20727300, AET1Gv20888200, AET1Gv20963700, AET1Gv20964600, AET1Gv20996400, AET5Gv20743400, AET5Gv20809800, AET5Gv21053200, AET5Gv21053400, AET6Gv20245800, AET6Gv20246300, AET6Gv20246500, AET7Gv20502400, AET7Gv20502500, AET7Gv20671300
